beta-Alanine metabolism - Sciurus vulgaris (Eurasian red squirrel)
KEGG pathway svul00410
Organism: Sciurus vulgaris (Eurasian red squirrel)
Genes are placed on KEGG's reference pathway by orthology. The organism may not use every step.
Only part of this genome's gene assignments is listed here.
Class: Metabolism > Metabolism of other amino acids

[Malonate semialdehyde pathway, propanoyl-CoA => acetyl-CoA (module M00013, partly present)]
Step 1: Propanoyl-CoA <=> Propenoyl-CoA. Propanoyl-CoA + Oxygen <=> Propenoyl-CoA + Hydrogen peroxide (R12356, EC 1.3.3.6). Catalysed by acyl-CoA oxidase: ACOX1 (306657810), ACOX3 (306670036).
Step 2: Propenoyl-CoA <=> 3-Hydroxypropionyl-CoA. 3-Hydroxypropionyl-CoA <=> Propenoyl-CoA + H2O (R03045, EC 4.2.1.17). Catalysed by enoyl-CoA hydratase: ECHS1 (306659718); enoyl-CoA hydratase / 3-hydroxyacyl-CoA dehydrogenase / 3,2-trans-enoyl-CoA isomerase: EHHADH (306637803); enoyl-CoA hydratase / long-chain 3-hydroxyacyl-CoA dehydrogenase: HADHA (306643860).
Step 3: 3-Hydroxypropionyl-CoA <=> 3-Hydroxypropanoate. 3-Hydroxypropanoate + CoA <=> 3-Hydroxypropionyl-CoA + H2O (R03158, EC 3.1.2.4). Catalysed by 3-hydroxyisobutyryl-CoA hydrolase: HIBCH (306658305).
Step 4: 3-Hydroxypropanoate <=> 3-Oxopropanoate. Reaction R01608.
Step 5: 3-Oxopropanoate => Acetyl-CoA. Reaction R00705 or R00706.

[Further reactions]
* Carnosine => beta-Alanine + L-Histidine. Carnosine + H2O <=> beta-Alanine + L-Histidine (R01166, EC 3.4.13.20). Catalysed by beta-Ala-His dipeptidase: CNDP1 (306643183).
* beta-Alanyl-N(pi)-methyl-L-histidine => beta-Alanine. beta-Alanyl-N(pi)-methyl-L-histidine + H2O <=> beta-Alanine + N(pi)-Methyl-L-histidine (R03288, EC 3.4.13.20). Catalysed by beta-Ala-His dipeptidase: CNDP1.
* L-Aspartate => beta-Alanine. L-Aspartate <=> beta-Alanine + CO2 (R00489, EC 4.1.1.15). Catalysed by glutamate decarboxylase: GAD2 (306642209), GAD1 (306658470).
* Malonyl-CoA => Acetyl-CoA. Malonyl-CoA <=> Acetyl-CoA + CO2 (R00233, EC 4.1.1.9). Catalysed by malonyl-CoA decarboxylase: MLYCD (306648391).
* 5,6-Dihydrouracil <=> Uracil. 5,6-Dihydrouracil + NADP+ <=> Uracil + NADPH + H+ (R00978, EC 1.3.1.2). Catalysed by dihydropyrimidine dehydrogenase (NADP+): DPYD (306640826).
* 3-Ureidopropionate <=> beta-Alanine. 3-Ureidopropionate + H2O <=> beta-Alanine + CO2 + Ammonia (R00905, EC 3.5.1.6). Catalysed by beta-ureidopropionase: UPB1 (306668432).
* 3-Aminopropanal => beta-Alanine. 3-Aminopropanal + NAD+ + H2O <=> beta-Alanine + NADH + H+ (R00904, EC 1.2.1.3). Catalysed by aldehyde dehydrogenase family 9 member A1: ALDH9A1 (306642285).
* 4-Aminobutyraldehyde => 4-Aminobutanoate. 4-Aminobutyraldehyde + NAD+ + H2O <=> 4-Aminobutanoate + NADH + H+ (R02549, EC 1.2.1.3). Catalysed by aldehyde dehydrogenase family 9 member A1: ALDH9A1.
* 1,3-Diaminopropane => 3-Aminopropanal. 1,3-Diaminopropane + Oxygen + H2O <=> 3-Aminopropanal + Ammonia + Hydrogen peroxide (R03139, EC 1.4.3.21). Catalysed by primary-amine oxidase: ACX6B4_019265 (306656833), ACX6B4_020162 (306657730), AOC2 (306657731).
